Carbapenem biosynthesis - Euzebyella marina
KEGG pathway emar00332
Organism: Euzebyella marina (Prokaryotes > Bacteria > Bacteroidota > Euzebyella)
Derived from the reference map by orthology, which does not show that the pathway is active here.
Class: Metabolism > Biosynthesis of other secondary metabolites

Reactions:
* L-Glutamate => L-Glutamyl 5-phosphate. ATP + L-Glutamate <=> ADP + L-Glutamyl 5-phosphate (R00239, EC 2.7.2.11). Catalysed by glutamate 5-kinase: proB (D1013_18220), proB (D1013_16405).
* L-Glutamyl 5-phosphate => L-Glutamate 5-semialdehyde. L-Glutamate 5-semialdehyde + Orthophosphate + NADP+ <=> L-Glutamyl 5-phosphate + NADPH + H+ (R03313, EC 1.2.1.41). Catalysed by glutamate-5-semialdehyde dehydrogenase: D1013_18215, D1013_16410.
